Multi-process regulation > TOR (Target Of Rapamycin) signalling > TORC complex
Beta vulgaris subsp. vulgaris, MapMan bin assignment (MapMan store resource 534)

Identifier: 27.10.1
Parent bin: Multi-process regulation > TOR (Target Of Rapamycin) signalling
Child terms with annotated genes: Multi-process regulation > TOR (Target Of Rapamycin) signalling > TORC complex > phosphatidylinositol kinase component TOR (1); Multi-process regulation > TOR (Target Of Rapamycin) signalling > TORC complex > regulatory component RAPTOR (1); Multi-process regulation > TOR (Target Of Rapamycin) signalling > TORC complex > regulatory component LST8 (1)

Multi-process regulation > TOR (Target Of Rapamycin) signalling > TORC complex > phosphatidylinositol kinase component TOR (1):
bv9_222650_pnqc

Multi-process regulation > TOR (Target Of Rapamycin) signalling > TORC complex > regulatory component RAPTOR (1):
bv7_157690_hgjw

Multi-process regulation > TOR (Target Of Rapamycin) signalling > TORC complex > regulatory component LST8 (1):
bv3_061170_zdfs
